Flp/Tad pili in Myxococcus xanthus DK 1622

Genome GCF_000012685.1 (Myxococcota); 6 of 12 orthologous groups present.

- CpaB, Flp/Tad pilus assembly protein CpaB/RcpC (COG3745): MXAN_RS22585 (WP_011554644.1, 271 aa)
- CpaC, Flp/Tad pilus assembly secretin CpaC/RcpA (COG4964): MXAN_RS00350 (WP_081436777.1, 107 aa), MXAN_RS15055 (WP_011553156.1, 482 aa)
- CpaF, Flp/Tad pilus assembly ATPase CpaF/TadA (COG4962): MXAN_RS15060 (WP_011553157.1, 595 aa), MXAN_RS39050 (WP_044272960.1, 598 aa)
- TadB, Flp/Tad pilus assembly platform protein TadB (COG4965): MXAN_RS22575 (WP_011554642.1, 296 aa), MXAN_RS22580 (WP_011554643.1, 281 aa)
- TadD, Flp/Tad pilus assembly pilotin TadD, contains TPR repeats (COG5010): MXAN_RS06420 (WP_011551444.1, 1089 aa), MXAN_RS10135 (WP_011552173.1, 289 aa), MXAN_RS17915 (WP_043612728.1, 629 aa), MXAN_RS20340 (WP_011554192.1, 242 aa), MXAN_RS25170 (WP_020479132.1, 366 aa), MXAN_RS35505 (WP_011557256.1, 330 aa)
- TadE, Flp/Tad pilus assembly protein TadE/TadG (TadG includes C-terminal von Willebrand factor A (vWFA) domain) (COG4961): MXAN_RS01735 (WP_020478445.1, 261 aa), MXAN_RS03565 (WP_225909735.1, 264 aa), MXAN_RS05520 (WP_011551266.1, 260 aa), MXAN_RS22615 (WP_011554650.1, 397 aa), MXAN_RS22625 (WP_011554652.1, 329 aa)
Not found in this genome: CpaA (COG4960), CpaE (COG4963), Flp (COG3847), RcpB (COG6008), TadC (COG2064), TadF (COG6007)
